Nitrate reduction (assimilation) in Massilia arenae

Class: Nitrogen metabolism. Proteins placed by automatic annotation (unreviewed entries).

Other members. Genes: nirB (FVD38_05125, A0A5C7G610)
